Amino sugar and nucleotide sugar metabolism in Bacteroides sartorii (metagenomic species pangenome msp_0971)
Subsystem of Gut microbiome atlas model msp_0971, a genome-scale metabolic model of Bacteroides sartorii (metagenomic species pangenome msp_0971). It holds 15 reactions.
The model file names no subsystems; reactions are grouped by the subsystem or pathway that their identifiers have in BiGG, VMH, KEGG or MetaCyc, so a group may be only a fragment of its pathway.

reaction | equation | compartment | EC | gene rule | PMID
Hexosaminidase | H2O + Chitobiose → 2 N-Acetyl-D-glucosamine | cytosol | 3.2.1.52 | - | -
N-Acyl-D-glucosamine 2-epimerase | N-Acetyl-D-glucosamine ⇌ N-Acetyl-D-mannosamine | cytosol | 5.1.3.8 | - | -
ATP:N-acyl-D-mannosamine 6-phosphotransferase | ATP + N-Acetyl-D-mannosamine → ADP + N-Acetylmannosamine 6-phosphate | cytosol | 2.7.1.60 | - | -
N-Acetyl-D-glucosamine 6-phosphate 2-epimerase | N-Acetyl-D-glucosamine 6-phosphate ⇌ N-Acetylmannosamine 6-phosphate | cytosol | 5.1.3.9 | - | -
N-Acetyl-D-glucosamine-6-phosphate amidohydrolase | H2O + N-Acetyl-D-glucosamine 6-phosphate → Acetate + D-Glucosamine phosphate | cytosol | 3.5.1.25 | - | -
D-Glucosamine-6-phosphate ketol-isomerase(deaminating) | H2O + D-Glucosamine phosphate ⇌ NH3 + D-fructose-6-phosphate | cytosol | 3.5.99.6 | - | -
D-Glucosamine 1-phosphate 1,6-phosphomutase | D-Glucosamine1-phosphate ⇌ D-Glucosamine phosphate | cytosol | 5.4.2.10, 5.4.2.2 | - | -
Acetyl-CoA:D-glucosamine-1-phosphate N-acetyltransferase | Acetyl-CoA + D-Glucosamine1-phosphate → CoA + H+ + N-Acetyl-D-glucosamine1-phosphate | cytosol | 2.3.1.157, 2.3.1.4 | - | -
UTP:N-acetyl-alpha-D-glucosamine-1-phosphate uridylyltransferase | UTP + N-Acetyl-D-glucosamine1-phosphate ⇌ PPi + UDP-N-acetylglucosamine | cytosol | 2.7.7.23 | - | -
UDP-N-acetyl-D-glucosamine 2-epimerase | UDP-N-acetylglucosamine ⇌ UDP-N-acetyl-D-mannosamine | cytosol | 5.1.3.14 | - | -
rxn01953 | H2O + UDP-N-acetyl-D-mannosamine → UDP + N-Acetyl-D-mannosamine | cytosol | 3.1.4.-, 5.1.3.14 | - | -
Phosphoenolpyruvate:UDP-N-acetyl-D-glucosamine | UDP-N-acetylglucosamine + Phosphoenolpyruvate ⇌ Phosphate + H+ + UDP-N-acetylglucosamine enolpyruvate | cytosol | 2.5.1.7 | - | -
UDP-N-acetylmuramate:NADP+ oxidoreductase | NADH + H+ + UDP-N-acetylglucosamine enolpyruvate → NAD + UDP-MurNAc | cytosol | 1.1.1.158 | - | -
UDP-N-acetylmuramate:NADP+ oxidoreductase | NADPH + H+ + UDP-N-acetylglucosamine enolpyruvate → NADP + UDP-MurNAc | cytosol | 1.1.1.158 | - | -
rxn07476 | Undecaprenylphosphate + UDP-L-Ara4FN ⇌ UDP + Undecaprenyl phosphate alpha-L-Ara4FN | cytosol | 2.7.8.- | - | -